Lipid metabolism > lipid degradation > sphingolipid degradation > sphingosine kinase
Beta vulgaris, MapMan bin assignment (PLAZA 5.0)

Identifier: 5.7.5.3
Parent bin: Lipid metabolism > lipid degradation > sphingolipid degradation

Genes assigned to this bin (1):
- EL10Ac8g20615
